TRNA-queuosine biosynthesis in Brevundimonas halotolerans

Class: tRNA modification. Proteins placed by automatic annotation (unreviewed entries).

Member: preQ1 synthase (EC 1.7.1.13). Genes: queF (FHS65_000033, A0A7W9A1A3)
  7-aminomethyl-7-carbaguanine + 2 NADP(+) = 7-cyano-7-carbaguanine + 2 NADPH + 3 H(+) [RHEA:13409]
Member: tRNA-guanosine(34) preQ1 transglycosylase (EC 2.4.2.29). Genes: tgt (FHS65_002403, A0A7W9A5C2)
  7-aminomethyl-7-carbaguanine + guanosine(34) in tRNA = 7-aminomethyl-7-carbaguanosine(34) in tRNA + guanine [RHEA:24104]
Member: S-adenosylmethionine:tRNA ribosyltransferase-isomerase (EC 2.4.99.17). Genes: queA (FHS65_002239, A0A7W9E7Y6)
  7-aminomethyl-7-carbaguanosine(34) in tRNA + S-adenosyl-L-methionine = epoxyqueuosine(34) in tRNA + adenine + L-methionine + 2 H(+) [RHEA:32155]
Member: epoxyqueuosine reductase (EC 1.17.99.6). Genes: queG (FHS65_001730, A0A7W9A3V5)
  epoxyqueuosine(34) in tRNA + AH2 = queuosine(34) in tRNA + A + H2O [RHEA:32159]
